Organism: Helicobacter valdiviensis. Proteins placed by automatic annotation (unreviewed entries).

Sub-pathway: D-glyceraldehyde 3-phosphate and beta-D-fructose 6-phosphate from D-ribose 5-phosphate and D-xylulose 5-phosphate (non-oxidative stage)
Step 2 of 3: transaldolase (EC 2.2.1.2). Genes: tal (B6S12_00525, A0A2W6MYH5)
  D-sedoheptulose 7-phosphate + D-glyceraldehyde 3-phosphate = D-erythrose 4-phosphate + beta-D-fructose 6-phosphate [RHEA:17053]

Pathway: pentose phosphate pathway (carbohydrate degradation) in Helicobacter valdiviensis.
